Organism: Agathobacter ruminis. Proteins placed by automatic annotation (unreviewed entries).

Member: phosphatidylglycerol--prolipoprotein diacylglyceryl transferase (EC 2.5.1.145). Genes: lgt (CSX02_05950, A0A2G3E3F6)
  L-cysteinyl-[prolipoprotein] + a 1,2-diacyl-sn-glycero-3-phospho-(1'-sn-glycerol) = an S-1,2-diacyl-sn-glyceryl-L-cysteinyl-[prolipoprotein] + sn-glycerol 1-phosphate + H(+) [RHEA:56712]

Pathway: lipoprotein biosynthesis (diacylglyceryl transfer) (protein modification) in Agathobacter ruminis.
